ecModel_batch (Yeast-Species-GEMs, ec_Lachancea_fermentati_GEM), a genome-scale metabolic model of Lachancea fermentati: subsystems with one or two reactions

Cell cycle - yeast
1. acid phosphatase (secreted) (r_0116), EC 3.1.3.2
   FMN + H2O => phosphate + riboflavin  (extracellular)
   Genes: PHO5 [YBR093C] or PHO11 [YAR071W] or PHO3 [YBR092C] or PHO12 [YHR215W]

Atrazine degradation
1. urea carboxylase (r_1075), EC 3.5.1.54, 6.3.4.6
   ATP + bicarbonate + urea => ADP + H+ + phosphate + urea-1-carboxylic acid  (cytoplasm)
   Genes: DUR1,2 [A0A1G4MI18_LACFM]
2. allophanate hydrolase (r_0191), EC 3.5.1.54, 6.3.4.6
   3 H+ + H2O + urea-1-carboxylic acid => 2 ammonium + 2 carbon dioxide  (cytoplasm)
   Genes: DUR1,2 [A0A1G4MI18_LACFM]

Various types of N-glycan biosynthesis
1. alpha 1,2-mannosyltransferase (r_0192), EC 2.4.1.-
   beta-D-mannosyldiacetylchitobiosyldiphosphodolichol + GDP-alpha-D-mannose => alpha-D-mannosyl-beta-D-mannosyldiacetylchitobiosyldiphosphodolichol + GDP + H+  (Golgi)
   Genes: KTR4 [A0A1G4MI57_LACFM] or KTR3 [A0A1G4MI79_LACFM] or KRE2 [A0A1G4MII5_LACFM] or YUR1 [A0A1G4MH14_LACFM] or KTR2 [YKR061W] or KTR5 [A0A1G4MDX4_LACFM] or KTR1 [A0A1G4ME67_LACFM]
2. beta-1,4 mannosyltransferase (r_0228), EC 2.4.1.142
   GDP-alpha-D-mannose + N,N'-diacetylchitobiosyldiphosphodolichol => beta-D-mannosyldiacetylchitobiosyldiphosphodolichol + GDP  (cytoplasm)
   Genes: ALG1 [A0A1G4MC73_LACFM]

Other types of O-glycan biosynthesis
1. alpha 1,2-mannosyltransferase (r_0192), EC 2.4.1.-
   beta-D-mannosyldiacetylchitobiosyldiphosphodolichol + GDP-alpha-D-mannose => alpha-D-mannosyl-beta-D-mannosyldiacetylchitobiosyldiphosphodolichol + GDP + H+  (Golgi)
   Genes: KTR4 [A0A1G4MI57_LACFM] or KTR3 [A0A1G4MI79_LACFM] or KRE2 [A0A1G4MII5_LACFM] or YUR1 [A0A1G4MH14_LACFM] or KTR2 [YKR061W] or KTR5 [A0A1G4MDX4_LACFM] or KTR1 [A0A1G4ME67_LACFM]
2. dolichyl-phosphate-mannose--protein mannosyltransferase (r_0362), EC 2.4.1.109
   dolichyl D-mannosyl phosphate => dolichyl phosphate + H+ + mannan  (endoplasmic reticulum)
   Genes: (PMT2 [YAL023C] and PMT1 [A0A1G4MDC5_LACFM]) or PMT5 [YDL093W] or PMT4 [A0A1G4M680_LACFM] or PMT3 [YOR321W]

N-Glycan biosynthesis
1. beta-1,4 mannosyltransferase (r_0228), EC 2.4.1.142
   GDP-alpha-D-mannose + N,N'-diacetylchitobiosyldiphosphodolichol => beta-D-mannosyldiacetylchitobiosyldiphosphodolichol + GDP  (cytoplasm)
   Genes: ALG1 [A0A1G4MC73_LACFM]
2. dolichol kinase (r_0360), EC 2.7.1.108
   CTP + dolichol => CDP + dolichyl phosphate + H+  (cytoplasm)
   Genes: SEC59 [A0A1G4ML40_LACFM]

Mannose type O-glycan biosynthesis
1. dolichyl-phosphate-mannose--protein mannosyltransferase (r_0362), EC 2.4.1.109
   dolichyl D-mannosyl phosphate => dolichyl phosphate + H+ + mannan  (endoplasmic reticulum)
   Genes: (PMT2 [YAL023C] and PMT1 [A0A1G4MDC5_LACFM]) or PMT5 [YDL093W] or PMT4 [A0A1G4M680_LACFM] or PMT3 [YOR321W]

Carbapenem biosynthesis
1. glutamate 5-kinase (r_0468), EC 2.7.2.11
   ATP + L-glutamate => ADP + L-gamma-glutamyl phosphate  (cytoplasm)
   Genes: PRO1 [A0A1G4MFX4_LACFM]
2. glutamate-5-semialdehyde dehydrogenase (r_0473), EC 1.2.1.41
   H+ + L-gamma-glutamyl phosphate + NADPH => L-glutamic 5-semialdehyde + NADP(+) + phosphate  (cytoplasm)
   Genes: PRO2 [A0A1G4MC04_LACFM]

Taurine and hypotaurine metabolism
1. glutamate decarboxylase (No1) (r_0469No1)
   H+ + L-glutamate + 4.6874e-06 prot_A0A1G4MIR8 => carbon dioxide + gamma-aminobutyrate  (cytoplasm)
   Genes: GAD1 [A0A1G4MIR8_LACFM]
2. glutamate dehydrogenase (NAD) (No1) (r_0470No1)
   H2O + L-glutamate + NAD + 1.1574e-05 prot_A0A1G4MJJ1 => 2-oxoglutarate + ammonium + H+ + NADH  (cytoplasm)
   Genes: GDH2 [A0A1G4MJJ1_LACFM]